Organism: Schrenkiella parvula
Source: MapMan bin assignment (PLAZA 5.0)

Genes assigned to this bin (1):
- Sp3g22660

MapMan bin: RNA processing > organelle machinery > RNA modification > C-to-U RNA editing > PPR-type RNA editing factor activities > RNA editing factor (MEF25)
Identifier: 16.11.3.3.4.30
Parent bin: RNA processing > organelle machinery > RNA modification > C-to-U RNA editing > PPR-type RNA editing factor activities
